Bacterial cellulose biosynthesis in Klebsiella indica

Class: Glycan metabolism. Proteins placed by automatic annotation (unreviewed entries).

Member: cellulose synthase (UDP-forming) (EC 2.4.1.12). Genes: bcsA (FE839_04360, A0A5R9LMQ1)
  [(1->4)-beta-D-glucosyl](n) + UDP-alpha-D-glucose = [(1->4)-beta-D-glucosyl](n+1) + UDP + H(+) [RHEA:19929]
Other members. Genes: FE839_04350 (A0A5R9LMW7), bcsB (FE839_04355, A0A5R9LN64)
